Urate degradation in Paracidovorax konjaci

Class: Purine metabolism. Proteins placed by automatic annotation (unreviewed entries).

Other members. Genes: SAMN04489710_101178 (A0A1I1RJR4)
